A KEGG organism pathway
Organism: Haemophilus haemolyticus (Prokaryotes > Bacteria > other Gammaproteobacteria > Haemophilus)
Projected from a reference pathway through KEGG orthologs, so not all of it need apply to this organism.

## Reactions
L-Tryptophan => Indole. L-Tryptophan + H2O <=> Indole + Pyruvate + Ammonia (R00673, EC 4.1.99.1). Catalysed by tryptophanase: tnaA (NCTC10839_00483).
3-Hydroxyanthranilate => Cinnavalininate. 2 3-Hydroxyanthranilate + 4 Oxygen <=> Cinnavalininate + 2 Superoxide + 2 Hydrogen peroxide + 2 H+ (R02670, EC 1.11.1.6). Catalysed by catalase: katA (NCTC10839_00201).
2-Oxoadipate => Glutaryl-CoA. 2-Oxoadipate + CoA + NAD+ <=> Glutaryl-CoA + CO2 + NADH + H+ (R01933, EC 1.2.1.-). Catalysed by dihydrolipoyl dehydrogenase: lpdA (NCTC10839_01703); 2-oxoglutarate dehydrogenase E2 component (dihydrolipoamide succinyltransferase): sucB (NCTC10839_01215).

This pathway is Tryptophan metabolism - Haemophilus haemolyticus.
KEGG pathway hhz00380
Class: Metabolism > Amino acid metabolism
